EMBL GEMs Lactobacillus odoratitofui DSM 19909 JCM 15043: genome-scale metabolic model of Lactobacillus odoratitofui DSM 19909 JCM 15043
Built automatically with CarveMe from the RefSeq genome (Machado et al. 2018, PMID 30192979).

The model has 1239 reactions, 914 metabolites and 565 genes. Metabolites by compartment: cytosol 661, extracellular space 141, periplasm 112.
The model file names no subsystems; reactions are grouped by the subsystem or pathway that their identifiers have in BiGG, VMH, KEGG or MetaCyc, so a group may be only a fragment of its pathway.

Subsystems (reactions, genes):
- Exchange and demand reactions: 141, 0
- Cell Envelope Biosynthesis: 101, 30
- Glycerophospholipid metabolism: 88, 9
- Transport: 83, 84
- Cofactor and Prosthetic Group Biosynthesis: 78, 55
- Transport, Inner Membrane: 77, 30
- Nucleotide Salvage Pathway: 77, 39
- Alternate Carbon Metabolism: 72, 53
- Transport, extracellular: 39, 24
- Membrane Lipid Metabolism: 38, 11
- Transport, Outer Membrane Porin: 28, 0
- Purine and Pyrimidine Biosynthesis: 23, 22
- Inorganic Ion Transport and Metabolism: 23, 9
- Methionine Metabolism: 21, 11
- Arginine and proline metabolism: 20, 17
- Tyrosine, Tryptophan, and Phenylalanine Metabolism: 20, 23
- Amino acids and related molecules: 16, 14
- Glycolysis / Gluconeogenesis: 16, 22
- Reactions with no subsystem: 15, 12
- Threonine and Lysine Metabolism: 12, 15
- Folate Metabolism: 12, 9
- Histidine metabolism: 11, 11
- Oxidative Phosphorylation: 10, 18
- Cysteine Metabolism: 9, 10
- Glycine and Serine Metabolism: 9, 10
- Membrane Metabolism: 9, 1
- Pentose phosphate pathway: 9, 10
- Pyruvate metabolism: 8, 6
- Nucleotides and nucleic acids: 8, 6
- Carbohydrates and related molecules: 7, 5
- Transport, Outer Membrane: 6, 0
- 4 hydroxyphenylacetate catabolism: 6, 3
- Citric Acid Cycle: 6, 8
- Alanine and Aspartate Metabolism: 6, 9
- Sterol Biosynthesis: 6, 3
- Butanoate metabolism: 5, 2
- Murein Recycling: 5, 2
- Nucleotide Metabolism: 4, 4
- Methylglyoxal Metabolism: 4, 7
- Glycine, serine and threonine metabolism: 4, 0
- Pyrimidine metabolism: 4, 3
- Tyrosine metabolism: 3, 3
- TCA cycle: 3, 2
- Nitrogen metabolism: 3, 4
- Purine metabolism: 3, 1
- ATP-driven transport: 3, 9
- Membrane bioenergetics: 3, 4
- Folate biosynthesis: 3, 2
- Fatty Acid Metabolism: 3, 0
- Glutamate metabolism: 3, 4
- Putative Transporters: 3, 1
- Glyoxylate Metabolism: 3, 2
- Glyoxylate and dicarboxylate metabolism: 3, 2
- Valine, leucine, and isoleucine metabolism: 3, 1
- Murein Biosynthesis: 3, 3
- Anaplerotic Reactions: 3, 5
- Sulfur metabolism: 3, 0
- Amino Acid Metabolism: 2, 3
- Glycerolipid metabolism: 2, 3
- Aromatic Compound degradation: 2, 1
- Secondary transporters: 2, 2
- Riboflavin metabolism: 2, 2
- Lysine metabolism: 2, 0
- Polyprenyl Metabolism: 2, 1
- Phosphate and sulfur: 2, 0
- Energy Metabolism: 2, 0
- Galactose metabolism: 2, 2
- Central Metabolism: 2, 2
- NAD Metabolism: 2, 2
- Biomass and maintenance functions: 2, 3
- Glycine, serine, alanine, and threonine metabolism: 2, 2
- Aromatic Compounds Degradation, B Ketoadipate pathway: 1, 0
- Benzoate degradation: 1, 1
- Pyruvate Met: 1, 1
- Nucleotides: 1, 1
- Purine metabolism (De novo): 1, 2
- Redox Metabolism: 1, 1
- Phenylalanine, tyrosine and tryptophan biosynthesis: 1, 2
- ARG transport: 1, 1
- Alternate Carbon and Nitrogen source, Amines and Polyamines Metabolism: 1, 0
- Other Amino Acid Metabolism: 1, 1
- Fatty acid activation: 1, 1
- Fatty acid synthesis: 1, 0
- One carbon pool by folate: 1, 0
- Calvin cycle/Pentose phosphate pathway: 1, 0
- Glutathione metabolism: 1, 1
- Starch and sucrose metabolism: 1, 1
- Nicotinate and nicotinamide metabolism: 1, 1
- Nitrite metabolism: 1, 1
- Propanoate metabolism: 1, 0
- Respiration: 1, 1
- Vitamins and Cofactor Biosynthesis: 1, 1
- Vitamin B6 metabolism: 1, 1
- Fructose and mannose metabolism: 1, 1
- Cofactor Metabolism: 1, 0
- Thiamine metabolism: 1, 1
- Tryptophan metabolism: 1, 1
- Aminosugar metabolism: 1, 1

Biomass reaction Biomass reaction: 0.000215957 10-Formyltetrahydrofolate + 0.497466 L-Alanine + 0.000215957 S-Adenosyl-L-methionine + 0.286451 L-Arginine + 0.233442 L-Asparagine + 0.233442 L-Aspartate + 52.4155 ATP + 0.00504062 Calcium + 0.00504062 Chloride + 0.000557809 Coenzyme A + 9.68419e-05 Co2+ + 0.129292 CTP + 0.000686609 Cu2+ + 0.0886878 L-Cysteine + 0.0253397 DATP + 0.0261638 DCTP + 0.0261638 DGTP + 0.0253397 DTTP + 0.000215957 Flavin adenine dinucleotide oxidized + 0.00650293 Fe2+ + 0.00756142 Fe3+ + 0.254849 L-Glutamine + 0.254849 L-Glutamate + 0.59329 Glycine + 0.208303 GTP + 47.0666 H2O + 0.0917461 L-Histidine + 0.281354 L-Isoleucine + 0.189029 Potassium + 0.436303 L-Leucine + 0.332324 L-Lysine + 0.148832 L-Methionine + 0.00840103 Magnesium + 0.000215957 5,10-Methylenetetrahydrofolate + 0.000669178 Mn2+ + 9.68419e-05 Menaquinol 8 + 0.00177318 Nicotinamide adenine dinucleotide + 0.000432883 Nicotinamide adenine dinucleotide phosphate + 0.179414 L-Phenylalanine + 0.214074 L-Proline + 0.000215957 Pyridoxal 5'-phosphate + 0.000215957 Riboflavin + 0.208977 L-Serine + 0.004201 Sulfate + 0.000215957 5,6,7,8-Tetrahydrofolate + 0.000215957 Thiamine diphosphate + 0.245675 L-Threonine + 0.0550478 L-Tryptophan + 0.133541 L-Tyrosine + 0.0968419 Undecaprenyl-diphospho-N-acetylmuramoyl-(N-acetylglucosamine)-L-ala-D-glu-meso-2,6-diaminopimeloyl-D-ala-D-ala + 0.139553 UTP + 0.409798 L-Valine + 0.000330231 Zinc => 52.2462 ADP + 52.2462 H+ + 52.242 Phosphate + 0.749462 Diphosphate